RNA biosynthesis > organelle machinery > RNA polymerase activities > plastid-encoded RNA polymerase (PEP) complex > regulatory co-factor components > component TAC9
Arabidopsis thaliana, MapMan bin assignment (MapMan store resource 532)

Identifier: 15.6.1.2.3.2
Parent bin: RNA biosynthesis > organelle machinery > RNA polymerase activities > plastid-encoded RNA polymerase (PEP) complex > regulatory co-factor components

Genes assigned to this bin (3):
- OSB3 (organellar single-stranded DNA binding protein 3)
- PTAC9 (plastid transcriptionally active 9)
- OSB4 (organellar single-stranded DNA binding protein 4)
